A KEGG organism pathway
Organism: Phyllostomus hastatus (greater spear-nosed bat) (Eukaryotes > Animals > Mammals > Chiroptera)
The steps and any description are KEGG's general ones. This genome's genes are matched to them by orthology.

Interactions and regulation (reference wiring, genes placed by orthology)
ATP is linked to RHOA/123824520 [RHOA] (relation type not given).
RHOA/123824520 [RHOA] indirectly activates CFL2/CFL1.
Potassium cation is linked to the complex of CASP1 + NLRP3 + PYCARD/123825599 [PYCARD] (relation type not given).
The complex of CASP1 + NLRP3 + PYCARD/123825599 [PYCARD] activates IL1B.
3',5'-Cyclic AMP is linked to MAPK12 group (MAPK12, MAPK11, MAPK13, MAPK14) and MAPK1/MAPK3 (relation type not given).
MAPK12 group activates FOS/JUN by phosphorylation.
MAPK1/MAPK3 activates FOS/JUN by phosphorylation.
SERPING1 inhibits the complex of C1R + C1S.
The complex of C1R + C1S activates the complex of 123810333 [C4] + C2.
The complex of 123810333 [C4] + C2 indirectly activates C3 and C5.
C4BPA/C4BPB inhibits 123810333 [C4].
IRF1 induces expression of IL12A/IL12B.
IRF8 induces expression of IL12A/IL12B.
TLR4 activates the complex of MYD88 + TIRAP and 123818033 [TIRP].
TLR4 indirectly activates MAPK1/MAPK3 and GNAI3/GNAI1/GNAI2 by phosphorylation.
123818033 [TIRP] activates TICAM1.
TICAM1 indirectly activates IRF3.
GNAI3/GNAI1/GNAI2 indirectly activates MAPK12 group, MAPK10/MAPK9/MAPK8 and MAPK1/MAPK3 by phosphorylation.
MAPK10/MAPK9/MAPK8 activates FOS/JUN by phosphorylation.
MYD88 activates the complex of IRAK1 + IRAK4.
The complex of IRAK1 + IRAK4 activates TRAF6.
TRAF6 indirectly activates MAPK12 group and MAPK10/MAPK9/MAPK8 by phosphorylation.
TRAF6 indirectly activates NFKB1/RELA.
NOD1 indirectly activates IL1A/IL1B.
IL1A/IL1B indirectly activates NOS2.

Genes
C1R (123810702): complement C1r subcomponent isoform X1 [K01330; EC 3.4.21.41]
C1S (123810667): complement C1s subcomponent [K01331; EC 3.4.21.42]
C2 (123810445): complement component 2 [K01332; EC 3.4.21.43]
CASP1 (123819732): caspase-1 [K01370; EC 3.4.22.36]
CALM1 (123808002): calmodulin-1 [K02183]
CALML4 (123808036): calmodulin-like protein 4 isoform X1 [K02183]
CALM2 (123811737): calmodulin-2 [K02183]
123821009: calmodulin-1-like [K02183]
CALM3 (123823025): calmodulin-3 [K02183]
CALML3 (123831226): calmodulin-like protein 3 [K02183]
123831240: calmodulin-like [K02183]
CALML6 (123831845): calmodulin-like protein 6 isoform X1 [K02183]
CASP3 (123807416): caspase-3 [K02187; EC 3.4.22.56]
NFKB1 (123806785): nuclear factor NF-kappa-B p105 subunit isoform X1 [K02580]
TNF (123810433): tumor necrosis factor isoform X1 [K03156]
TRAF6 (123809979): TNF receptor-associated factor 6 [K03175; EC 2.3.2.27]
123810333: complement component 4 [K03989]
C3 (123813746): complement C3 [K03990]
C5 (123819982): complement C5 isoform X1 [K03994]
SERPING1 (123831512): C1 inhibitor [K04001]
C4BPA (123820673): complement component 4 binding protein alpha [K04002]
C4BPB (123820640): complement component 4 binding protein beta [K04003]
MAPK1 (123806569): mitogen-activated protein kinase 1 [K04371; EC 2.7.11.24]
MAPK3 (123825523): mitogen-activated protein kinase 3 [K04371; EC 2.7.11.24]
FOS (123808226): proto-oncogene c-Fos [K04379]
IL1A (123811865): interleukin-1 alpha [K04383]
CD14 (123813215): monocyte differentiation antigen CD14 [K04391]
CASP7 (123828762): caspase-7 isoform X1 [K04397; EC 3.4.22.60]
MAPK10 (123806902): mitogen-activated protein kinase 10 isoform X1 [K04440; EC 2.7.11.24]
MAPK9 (123807193): mitogen-activated protein kinase 9 isoform X1 [K04440; EC 2.7.11.24]
MAPK8 (123820887): mitogen-activated protein kinase 8 isoform X1 [K04440; EC 2.7.11.24]
MAPK12 (123816206): mitogen-activated protein kinase 12 [K04441; EC 2.7.11.24]
MAPK11 (123816247): mitogen-activated protein kinase 11 isoform X1 [K04441; EC 2.7.11.24]
MAPK13 (123822258): mitogen-activated protein kinase 13 [K04441; EC 2.7.11.24]
MAPK14 (123822259): mitogen-activated protein kinase 14 isoform X1 [K04441; EC 2.7.11.24]
JUN (123831409): transcription factor AP-1 [K04448]
123824520: transforming protein RhoA-like isoform X1 [K04513]
RHOA (123830380): transforming protein RhoA [K04513]
IL1B (123811854): interleukin-1 beta [K04519]
GNAI3 (123804401): guanine nucleotide-binding protein G(i) subunit alpha-3 [K04630]
GNAI1 (123811789): guanine nucleotide-binding protein G(i) subunit alpha-1 [K04630]
GNAI2 (123830671): guanine nucleotide-binding protein G(i) subunit alpha-2 [K04630]
MYD88 (123830839): myeloid differentiation primary response protein MyD88 isoform X1 [K04729]
IRAK1 (123823090): interleukin-1 receptor-associated kinase 1 isoform X1 [K04730; EC 2.7.11.1]
IRAK4 (123812800): interleukin-1 receptor-associated kinase 4 isoform X1 [K04733; EC 2.7.11.1]
RELA (123829518): transcription factor p65 [K04735]
LY96 (123825803): lymphocyte antigen 96 isoform X1 [K05400]
TIRAP (123832566): toll-interleukin 1 receptor (TIR) domain-containing adaptor protein [K05403]
IL6 (123811876): interleukin-6 isoform X1 [K05405]
IL12A (123827188): interleukin-12 subunit alpha [K05406]
123818033: TRIF-related adaptor molecule [K05409]
IRF3 (123830327): interferon regulatory factor 3 [K05411]
IL12B (123811597): interleukin-12 subunit beta [K05425]
IL23A (123813062): interleukin-23 subunit alpha [K05426]
IL10 (123820638): interleukin-10 [K05443]
CXCL6 (123831224): C-X-C motif chemokine 5/6 [K05506]
ITGB1 (123806803): integrin beta-1 isoform X1 [K05719]
CFL2 (123825258): cofilin-2 isoform X1 [K05765]
CFL1 (123829462): cofilin-1 [K05765]
TICAM1 (123814049): toll-like receptor adapter molecule 1 [K05842]
ITGAM (123825513): integrin alpha-M isoform X1 [K06461]
ITGB2 (123828067): integrin beta-2 [K06464]
ITGA5 (123812834): integrin alpha-5 [K06484]
NOD1 (123811994): nucleotide-binding oligomerization domain-containing protein 1 [K08727]
IRF1 (123812597): interferon regulatory factor 1 [K09444]
CXCL8 (123831231): interleukin-8 [K10030]
123831253: C-X-C motif chemokine 15-like [K10030]
123821029: pulmonary surfactant-associated protein A-like isoform X1 [K10067]
IRF8 (123806053): interferon regulatory factor 8 [K10155]
TLR4 (123820226): toll-like receptor 4 [K10160]
PYCARD (123825584): apoptosis-associated speck-like protein containing a CARD [K12799]
123825599: apoptosis-associated speck-like protein containing a CARD [K12799]
NLRP3 (123826599): NACHT, LRR and PYD domains-containing protein 3 [K12800]
NOS2 (123817124): nitric oxide synthase, inducible [K13241; EC 1.14.13.39]

This pathway is Pertussis - Phyllostomus hastatus (greater spear-nosed bat).
KEGG pathway phas05133
Class: Human Diseases > Infectious disease: bacterial
